L-phenylalanine biosynthesis in Onishia taeanensis

Class: Amino-acid biosynthesis. Proteins placed by automatic annotation (unreviewed entries).

Sub-pathway: phenylpyruvate from prephenate
Step 1 of 1: prephenate dehydratase (EC 4.2.1.51); chorismate mutase (EC 5.4.99.5). Genes: SAMN05216571_1194 (A0A1G7V6L5)
  prephenate + H(+) = 3-phenylpyruvate + CO2 + H2O [RHEA:21648]
  chorismate = prephenate [RHEA:13897]
